Entner-Doudoroff pathway in Oryzihumus leptocrescens

Class: Carbohydrate metabolism. Proteins placed by automatic annotation (unreviewed entries).

Member: phosphogluconate dehydratase (EC 4.2.1.12). Genes: edd (FB474_0218, A0A542ZF21)
  6-phospho-D-gluconate = 2-dehydro-3-deoxy-6-phospho-D-gluconate + H2O [RHEA:17277]
